Organism: Eudyptula minor. Proteins placed by automatic annotation (unreviewed entries).

Member: alpha-1,3-mannosyl-glycoprotein 2-beta-N-acetylglucosaminyltransferase (EC 2.4.1.101). Genes: Mgat1 (FQV19_0011373, A0A8J4NLE1)
  N(4)-(alpha-D-Man-(1->3)-[alpha-D-Man-(1->3)-[alpha-D-Man-(1->6)]-alpha-D-Man-(1->6)]-beta-D-Man-(1->4)-beta-D-GlcNAc-(1->4)-beta-D-GlcNAc)-L-asparaginyl-[protein] (N-glucan mannose isomer 5A1,2) + UDP-N-acetyl-alpha-D-glucosamine = N(4)-{beta-D-GlcNAc-(1->2)-alpha-D-Man-(1->3)-[alpha-D-Man-(1->3)-[alpha-D-Man-(1->6)]-alpha-D-Man-(1->6)]-beta-D-Man-(1->4)-beta-D-GlcNAc-(1->4)-beta-D-GlcNAc}-L-asparaginyl-[protein] + UDP + H(+) [RHEA:11456]
Member: glycoprotein 6-alpha-L-fucosyltransferase (EC 2.4.1.68). Genes: FUT8 (FQV19_0000377, A0A8J4K2Y2)
  N(4)-{beta-D-GlcNAc-(1->2)-alpha-D-Man-(1->3)-[beta-D-GlcNAc-(1->2)-alpha-D-Man-(1->6)]-beta-D-Man-(1->4)-beta-D-GlcNAc-(1->4)-beta-D-GlcNAc}-L-asparaginyl-[protein] + GDP-beta-L-fucose = an N(4)-{beta-D-GlcNAc-(1->2)-alpha-D-Man-(1->3)-[beta-D-GlcNAc-(1->2)-alpha-D-Man-(1->6)]-beta-D-Man-(1->4)-beta-D-GlcNAc-(1->4)-[alpha-L-Fuc-(1->6)]-beta-D-GlcNAc}-L-asparaginyl-[protein] + GDP + H(+) [RHEA:12985]
Member: UDP-N-acetylglucosamine--dolichyl-phosphate N-acetylglucosaminephosphotransferase (EC 2.7.8.15). Genes: DPAGT1 (FQV19_0007366, A0A8J4J230)
  a di-trans,poly-cis-dolichyl phosphate + UDP-N-acetyl-alpha-D-glucosamine = an N-acetyl-alpha-D-glucosaminyl-diphospho-di-trans,poly-cis-dolichol + UMP [RHEA:13289]
Member: dolichyldiphosphatase (EC 3.6.1.43). Genes: DOLPP1 (FQV19_0008330, A0A8J4K866)
  a di-trans,poly-cis-dolichyl diphosphate + H2O = a di-trans,poly-cis-dolichyl phosphate + phosphate + H(+) [RHEA:14385]
Member: xylosylprotein 4-beta-galactosyltransferase (EC 2.4.1.133). Genes: B4GALT7 (FQV19_0014433, A0A8J4N4D1)
  3-O-(beta-D-xylosyl)-L-seryl-[protein] + UDP-alpha-D-galactose = 3-O-(beta-D-galactosyl-(1->4)-beta-D-xylosyl)-L-seryl-[protein] + UDP + H(+) [RHEA:15297]
Member: N-acetylgalactosaminide beta-1,3-galactosyltransferase (EC 2.4.1.122). Genes: C1GALT1 (FQV19_0004759, A0A8J4IYK4)
  an N-acetyl-alpha-D-galactosaminyl derivative + UDP-alpha-D-galactose = a beta-D-galactosyl-(1->3)-N-acetyl-alpha-D-galactosaminyl derivative + UDP + H(+) [RHEA:15621]
Member: alpha-1,6-mannosyl-glycoprotein 6-beta-N-acetylglucosaminyltransferase (EC 2.4.1.155). Genes: MGAT5B (FQV19_0012678, A0A8J4IYW8), Mgat5 (FQV19_0002604, A0A8J4NPL5)
  N(4)-{beta-D-GlcNAc-(1->2)-[beta-D-GlcNAc-(1->4)]-alpha-D-Man-(1->3)-[beta-D-GlcNAc-(1->2)-alpha-D-Man-(1->6)]-beta-D-Man-(1->4)-beta-D-GlcNAc-(1->4)-beta-D-GlcNAc}-L-asparaginyl-[protein] + UDP-N-acetyl-alpha-D-glucosamine = N(4)-{beta-D-GlcNAc-(1->2)-[beta-D-GlcNAc-(1->4)]-alpha-D-Man-(1->3)-[beta-D-GlcNAc-(1->2)-[beta-D-GlcNAc-(1->6)]-alpha-D-Man-(1->6)]-beta-D-Man-(1->4)-beta-D-GlcNAc-(1->4)-beta-D-GlcNAc}-L-asparaginyl-[protein] + UDP + H(+) [RHEA:16921]
Member: dolichyl-phosphate-mannose--protein mannosyltransferase (EC 2.4.1.109). Genes: POMT1 (FQV19_0008360, A0A8J4K8I0)
  a di-trans,poly-cis-dolichyl beta-D-mannosyl phosphate + L-seryl-[protein] = 3-O-(alpha-D-mannosyl)-L-seryl-[protein] + a di-trans,poly-cis-dolichyl phosphate + H(+) [RHEA:17377]
  a di-trans,poly-cis-dolichyl beta-D-mannosyl phosphate + L-threonyl-[protein] = 3-O-(alpha-D-mannosyl)-L-threonyl-[protein] + a di-trans,poly-cis-dolichyl phosphate + H(+) [RHEA:53396]
Member: N-acetyllactosamine synthase (EC 2.4.1.90). Genes: B4GALT1 (FQV19_0016645, A0A8J4KCI8), B4GALT4 (FQV19_0008898, A0A8J4N388), B4GALT2 (FQV19_0005855, A0A8J4N7U8)
  N-acetyl-D-glucosamine + UDP-alpha-D-galactose = beta-D-galactosyl-(1->4)-N-acetyl-D-glucosamine + UDP + H(+) [RHEA:17745]
Member: dolichyl-phosphate beta-D-mannosyltransferase (EC 2.4.1.83). Genes: DPM1 (FQV19_0000247, A0A8J4J177)
  a di-trans,poly-cis-dolichyl phosphate + GDP-alpha-D-mannose = a di-trans,poly-cis-dolichyl beta-D-mannosyl phosphate + GDP [RHEA:21184]
Member: dolichyl-diphosphooligosaccharide--protein glycotransferase (EC 2.4.99.18). Genes: STT3A (FQV19_0007207, A0A8J4J336), Stt3b (FQV19_0004886, A0A8J4MZ30)
  a di-trans,poly-cis-dolichyl diphosphooligosaccharide + L-asparaginyl-[protein] = N(4)-(oligosaccharide-(1->4)-N-acetyl-beta-D-glucosaminyl-(1->4)-N-acetyl-beta-D-glucosaminyl)-L-asparaginyl-[protein] + a di-trans,poly-cis-dolichyl diphosphate + H(+) [RHEA:22980]
Member: galactosylgalactosylxylosylprotein 3-beta-glucuronosyltransferase (EC 2.4.1.135). Genes: B3GAT1_0 (FQV19_0007245, A0A8J4J3Z3), B3GAT1_1 (FQV19_0008900, A0A8J4J4Q9), B3GAT2 (FQV19_0001969, A0A8J4KBS3)
  3-O-(beta-D-galactosyl-(1->3)-beta-D-galactosyl-(1->4)-beta-D-xylosyl)-L-seryl-[protein] + UDP-alpha-D-glucuronate = 3-O-(beta-D-GlcA-(1->3)-beta-D-Gal-(1->3)-beta-D-Gal-(1->4)-beta-D-Xyl)-L-seryl-[protein] + UDP + H(+) [RHEA:24168]
Member: GDP-Man:Man1GlcNAc2-PP-dolichol alpha-1,3-mannosyltransferase (EC 2.4.1.132); GDP-Man:Man2GlcNAc2-PP-dolichol alpha-1,6-mannosyltransferase (EC 2.4.1.257). Genes: ALG2_0 (FQV19_0003591, A0A8J4JVZ5)
  a beta-D-Man-(1->4)-beta-D-GlcNAc-(1->4)-alpha-D-GlcNAc-diphospho-di-trans,poly-cis-dolichol + GDP-alpha-D-mannose = an alpha-D-Man-(1->3)-beta-D-Man-(1->4)-beta-D-GlcNAc-(1->4)-alpha-D-GlcNAc-diphospho-di-trans,poly-cis-dolichol + GDP + H(+) [RHEA:29515]
  an alpha-D-Man-(1->3)-beta-D-Man-(1->4)-beta-D-GlcNAc-(1->4)-alpha-D-GlcNAc-diphospho-di-trans,poly-cis-dolichol + GDP-alpha-D-mannose = an alpha-D-Man-(1->3)-[alpha-D-Man-(1->6)]-beta-D-Man-(1->4)-beta-D-GlcNAc-(1->4)-alpha-D-GlcNAc-diphospho-di-trans,poly-cis-dolichol + GDP + H(+) [RHEA:29519]
Member: GDP-Man:Man2GlcNAc2-PP-dolichol alpha-1,6-mannosyltransferase (EC 2.4.1.257); GDP-Man:Man1GlcNAc2-PP-dolichol alpha-1,3-mannosyltransferase (EC 2.4.1.132). Genes: ALG2_1 (FQV19_0006684, A0A8J4JSM3)
  an alpha-D-Man-(1->3)-beta-D-Man-(1->4)-beta-D-GlcNAc-(1->4)-alpha-D-GlcNAc-diphospho-di-trans,poly-cis-dolichol + GDP-alpha-D-mannose = an alpha-D-Man-(1->3)-[alpha-D-Man-(1->6)]-beta-D-Man-(1->4)-beta-D-GlcNAc-(1->4)-alpha-D-GlcNAc-diphospho-di-trans,poly-cis-dolichol + GDP + H(+) [RHEA:29519]
  a beta-D-Man-(1->4)-beta-D-GlcNAc-(1->4)-alpha-D-GlcNAc-diphospho-di-trans,poly-cis-dolichol + GDP-alpha-D-mannose = an alpha-D-Man-(1->3)-beta-D-Man-(1->4)-beta-D-GlcNAc-(1->4)-alpha-D-GlcNAc-diphospho-di-trans,poly-cis-dolichol + GDP + H(+) [RHEA:29515]
Member: GDP-Man:Man3GlcNAc2-PP-dolichol alpha-1,2-mannosyltransferase (EC 2.4.1.131). Genes: ALG11 (FQV19_0000565, A0A8J4IUT0)
  an alpha-D-Man-(1->3)-[alpha-D-Man-(1->6)]-beta-D-Man-(1->4)-beta-D-GlcNAc-(1->4)-alpha-D-GlcNAc-diphospho-di-trans,poly-cis-dolichol + 2 GDP-alpha-D-mannose = an alpha-D-Man-(1->2)-alpha-D-Man-(1->2)-alpha-D-Man-(1->3)-[alpha-D-Man-(1->6)]-beta-D-Man-(1->4)-beta-D-GlcNAc-(1->4)-alpha-D-GlcNAc-diphospho-di-trans,poly-cis-dolichol + 2 GDP + 2 H(+) [RHEA:29523]
Member: dolichyl-P-Man:Man5GlcNAc2-PP-dolichol alpha-1,3-mannosyltransferase (EC 2.4.1.258). Genes: ALG3 (FQV19_0015287, A0A8J4IZH1)
  an alpha-D-Man-(1->2)-alpha-D-Man-(1->2)-alpha-D-Man-(1->3)-[alpha-D-Man-(1->6)]-beta-D-Man-(1->4)-beta-D-GlcNAc-(1->4)-alpha-D-GlcNAc-diphospho-di-trans,poly-cis-dolichol + a di-trans,poly-cis-dolichyl beta-D-mannosyl phosphate = an alpha-D-Man-(1->2)-alpha-D-Man-(1->2)-alpha-D-Man-(1->3)-[alpha-D-Man-(1->3)-alpha-D-Man-(1->6)]-beta-D-Man-(1->4)-beta-D-GlcNAc-(1->4)-alpha-D-GlcNAc-diphospho-di-trans,poly-cis-dolichol + a di-trans,poly-cis-dolichyl phosphate + H(+) [RHEA:29527]
Member: dolichyl-P-Man:Man7GlcNAc2-PP-dolichol alpha-1,6-mannosyltransferase (EC 2.4.1.260). Genes: Alg12 (FQV19_0013685, A0A8J4MZ63)
  an alpha-D-Man-(1->2)-alpha-D-Man-(1->2)-alpha-D-Man-(1->3)-[alpha-D-Man-(1->2)-alpha-D-Man-(1->3)-alpha-D-Man-(1->6)]-beta-D-Man-(1->4)-beta-D-GlcNAc-(1->4)-alpha-D-GlcNAc-diphospho-di-trans,poly-cis-dolichol + a di-trans,poly-cis-dolichyl beta-D-mannosyl phosphate = an alpha-D-Man-(1->2)-alpha-D-Man-(1->2)-alpha-D-Man-(1->3)-[alpha-D-Man-(1->2)-alpha-D-Man-(1->3)-[alpha-D-Man-(1->6)]-alpha-D-Man-(1->6)]-beta-D-Man-(1->4)-beta-D-GlcNAc-(1->4)-alpha-D-GlcNAc-diphospho-di-trans,poly-cis-dolichol + a di-trans,poly-cis-dolichyl phosphate + H(+) [RHEA:29535]
Member: dolichyl-P-Glc:Man9GlcNAc2-PP-dolichol alpha-1,3-glucosyltransferase (EC 2.4.1.267). Genes: ALG6 (FQV19_0005708, A0A8J4JC49)
  an alpha-D-Man-(1->2)-alpha-D-Man-(1->2)-alpha-D-Man-(1->3)-[alpha-D-Man-(1->2)-alpha-D-Man-(1->3)-[alpha-D-Man-(1->2)-alpha-D-Man-(1->6)]-alpha-D-Man-(1->6)]-beta-D-Man-(1->4)-beta-D-GlcNAc-(1->4)-alpha-D-GlcNAc-diphospho-di-trans,poly-cis-dolichol + a di-trans,poly-cis-dolichyl beta-D-glucosyl phosphate = an alpha-D-Glc-(1->3)-alpha-D-Man-(1->2)-alpha-D-Man-(1->2)-alpha-D-Man-(1->3)-[alpha-D-Man-(1->2)-alpha-D-Man-(1->3)-[alpha-D-Man-(1->2)-alpha-D-Man-(1->6)]-alpha-D-Man-(1->6)]-beta-D-Man-(1->4)-beta-D-GlcNAc-(1->4)-alpha-D-GlcNAc-diphospho-di-trans,poly-cis-dolichol + a di-trans,poly-cis-dolichyl phosphate + H(+) [RHEA:30635]
Member: glucosylceramide beta-1,4-galactosyltransferase (EC 2.4.1.274). Genes: FQV19_0000259 (A0A8J4IZ35), B4GALT6_1 (FQV19_0003728, A0A8J4JSQ8)
  a beta-D-glucosyl-(1<->1')-N-acylsphing-4-enine + UDP-alpha-D-galactose = a beta-D-Gal-(1->4)-beta-D-Glc-(1<->1)-Cer(d18:1(4E)) + UDP + H(+) [RHEA:31495]
Member: protein O-mannose beta-1,4-N-acetylglucosaminyltransferase (EC 2.4.1.312). Genes: POMGNT2 (FQV19_0004901, A0A8J4MZG0)
  3-O-(alpha-D-mannosyl)-L-threonyl-[protein] + UDP-N-acetyl-alpha-D-glucosamine = 3-O-(N-acetyl-beta-D-glucosaminyl-(1->4)-alpha-D-mannosyl)-L-threonyl-[protein] + UDP + H(+) [RHEA:37663]
Member: polypeptide N-acetylgalactosaminyltransferase (EC 2.4.1.41). Genes: GALNTL6 (FQV19_0013346, A0A8J4IV19), GALNT11 (FQV19_0005366, A0A8J4J1Z2), GALNT2 (FQV19_0000663, A0A8J4K576), GALNT7 (FQV19_0013345, A0A8J4MYN0), GALNT14 (FQV19_0012500, A0A8J4N6T0), GALNT6 (FQV19_0011756, A0A8J4NNL2), GALNT10 (FQV19_0009425, A0A8J4NNM9), GALNT3 (FQV19_0002751, A0A8J4NQ81)
  L-threonyl-[protein] + UDP-N-acetyl-alpha-D-galactosamine = a 3-O-[N-acetyl-alpha-D-galactosaminyl]-L-threonyl-[protein] + UDP + H(+) [RHEA:52424]
  L-seryl-[protein] + UDP-N-acetyl-alpha-D-galactosamine = a 3-O-[N-acetyl-alpha-D-galactosaminyl]-L-seryl-[protein] + UDP + H(+) [RHEA:23956]
Member: ditrans,polycis-polyprenyl diphosphate synthase [(2E,6E)-farnesyl diphosphate specific] (EC 2.5.1.87). Genes: Nus1 (FQV19_0001794, A0A8J4KBA3)
  n isopentenyl diphosphate + (2E,6E)-farnesyl diphosphate = a di-trans,poly-cis-polyprenyl diphosphate + n diphosphate [RHEA:53008]
Member: D-ribitol-5-phosphate cytidylyltransferase (EC 2.7.7.40). Genes: ispd (FQV19_0004781, A0A8J4IWK6)
  D-ribose 5-phosphate + CTP + H(+) = CDP-D-ribose + diphosphate [RHEA:53872]
  D-ribulose 5-phosphate + CTP + H(+) = CDP-D-ribulose + diphosphate [RHEA:53612]
  D-ribitol 5-phosphate + CTP + H(+) = CDP-L-ribitol + diphosphate [RHEA:12456]
Member. Genes: Pomgnt1 (FQV19_0005815, A0A8J4JCM2)
  3-O-(alpha-D-mannosyl)-L-threonyl-[protein] + UDP-N-acetyl-alpha-D-glucosamine = 3-O-(N-acetyl-beta-D-glucosaminyl-(1->2)-alpha-D-mannosyl)-L-threonyl-[protein] + UDP + H(+) [RHEA:54128]
Member. Genes: FUT7 (FQV19_0008222, A0A8J4NLH4)
  an N-acetyl-alpha-neuraminyl-(2->3)-beta-D-galactosyl-(1->4)-N-acetyl-beta-D-glucosaminyl derivative + GDP-beta-L-fucose = an alpha-Neu5Ac-(2->3)-beta-D-Gal-(1->4)-[alpha-L-Fuc-(1->3)]-beta-D-GlcNAc derivative + GDP + H(+) [RHEA:56076]
Member: 4-galactosyl-N-acetylglucosaminide 3-alpha-L-fucosyltransferase (EC 2.4.1.152). Genes: Fut9 (FQV19_0001887, A0A8J4KBF2)
  an N-acetyl-alpha-neuraminyl-(2->3)-beta-D-galactosyl-(1->4)-N-acetyl-beta-D-glucosaminyl derivative + GDP-beta-L-fucose = an alpha-Neu5Ac-(2->3)-beta-D-Gal-(1->4)-[alpha-L-Fuc-(1->3)]-beta-D-GlcNAc derivative + GDP + H(+) [RHEA:56076]
  a beta-D-galactosyl-(1->4)-N-acetyl-beta-D-glucosaminyl derivative + GDP-beta-L-fucose = a beta-D-galactosyl-(1->4)-[alpha-L-fucosyl-(1->3)]-N-acetyl-beta-D-glucosaminyl derivative + GDP + H(+) [RHEA:14257]
  a neolactoside nLc4Cer + GDP-beta-L-fucose = a neolactoside III(3)-alpha-Fuc-nLc4Cer + GDP + H(+) [RHEA:48376]
  an alpha-Neu5Ac-(2->3)-beta-D-Gal-(1->4)-beta-D-GlcNAc-(1->3)-beta-D-Gal-(1->4)-beta-D-GlcNAc derivative + GDP-beta-L-fucose = an alpha-Neu5Ac-(2->3)-beta-D-Gal-(1->4)-beta-D-GlcNAc-(1->3)-beta-D-Gal-(1->4)-[alpha-L-Fuc-(1->3)]-beta-D-GlcNAc derivative + GDP + H(+) [RHEA:68044]
  alpha-N-glycoloylneuraminosyl-(2->3)-beta-D-galactosyl-(1->4)-N-acetyl-beta-D-glucosaminyl-(1->3)-beta-D-galactosyl-(1->4)-N-acetyl-beta-D-glucosaminyl-(1->3)-beta-D-galactosyl-(1->4)-beta-D-glucosyl-(1<->1')-ceramide + GDP-beta-L-fucose = alpha-N-glycoloylneuraminosyl-(2->3)-beta-D-galactosyl-(1->4)-N-acetyl-beta-D-glucosaminyl-(1->3)-beta-D-galactosyl-(1->4)-[alpha-L-fucosyl-(1->3)]-N-acetyl-beta-D-glucosaminyl-(1->3)-beta-D-galactosyl-(1->4)-beta-D-glucosyl-(1<->1')-ceramide + GDP + H(+) [RHEA:48388]
  alpha-D-galactosyl-(1->3)-beta-D-galactosyl-(1->4)-N-acetyl-beta-D-glucosaminyl-(1->3)-beta-D-galactosyl-(1->4)-beta-D-glucosyl-(1<->1')-ceramide + GDP-beta-L-fucose = a neolactoside IV(3)-alpha-Gal,III(3)-alpha-Fuc-nLc4Cer + GDP + H(+) [RHEA:48380]
  an alpha-L-Fuc-(1->2)-beta-D-Gal-(1->4)-beta-D-GlcNAc derivative + GDP-beta-L-fucose = an alpha-L-Fuc-(1->2)-beta-D-Gal-(1->4)-[alpha-L-Fuc-(1->3)]-beta-D-GlcNAc derivative + GDP + H(+) [RHEA:77191]
  beta-D-Gal-(1->4)-beta-D-GlcNAc-(1->3)-beta-D-Gal-(1->4)-D-Glc + GDP-beta-L-fucose = beta-D-Gal-(1->4)-[alpha-L-Fuc-(1->3)]-beta-D-GlcNAc-(1->3)-beta-D-Gal-(1->4)-D-Glc + GDP + H(+) [RHEA:77187]
Member: 4-galactosyl-N-acetylglucosaminide 3-alpha-L-fucosyltransferase (EC 2.4.1.152); 3-galactosyl-N-acetylglucosaminide 4-alpha-L-fucosyltransferase (EC 2.4.1.65). Genes: FUT3 (FQV19_0006092, A0A8J4NDY4)
  an N-acetyl-alpha-neuraminyl-(2->3)-beta-D-galactosyl-(1->4)-N-acetyl-beta-D-glucosaminyl derivative + GDP-beta-L-fucose = an alpha-Neu5Ac-(2->3)-beta-D-Gal-(1->4)-[alpha-L-Fuc-(1->3)]-beta-D-GlcNAc derivative + GDP + H(+) [RHEA:56076]
  a beta-D-galactosyl-(1->4)-N-acetyl-beta-D-glucosaminyl derivative + GDP-beta-L-fucose = a beta-D-galactosyl-(1->4)-[alpha-L-fucosyl-(1->3)]-N-acetyl-beta-D-glucosaminyl derivative + GDP + H(+) [RHEA:14257]
  an alpha-Neu5Ac-(2->3)-beta-D-Gal-(1->4)-beta-D-GlcNAc-(1->3)-beta-D-Gal-(1->4)-[alpha-L-Fuc-(1->3)]-beta-D-GlcNAc derivative + GDP-beta-L-fucose = an alpha-Neu5Ac-(2->3)-beta-D-Gal-(1->4)-[alpha-L-Fuc-(1->3)]-beta-D-GlcNAc-(1->3)-beta-D-Gal-(1->4)-[alpha-L-Fuc-(1->3)]-beta-D-GlcNAc derivative + GDP + H(+) [RHEA:52864]
  beta-D-galactosyl-(1->4)-N-acetyl-D-glucosamine + GDP-beta-L-fucose = beta-D-galactosyl-(1->4)-[alpha-L-fucosyl-(1->3)]-N-acetyl-D-glucosamine + GDP + H(+) [RHEA:62824]
  a beta-D-galactosyl-(1->3)-N-acetyl-beta-D-glucosaminyl derivative + GDP-beta-L-fucose = a beta-D-galactosyl-(1->3)-[alpha-L-fucosyl-(1->4)]-N-acetyl-beta-D-glucosaminyl derivative + GDP + H(+) [RHEA:23628]
  an alpha-Neu5Ac-(2->3)-beta-D-Gal-(1->3)-D-GlcNAc derivative + GDP-beta-L-fucose = an alpha-Neu5Ac-(2->3)-beta-D-Gal-(1->3)-[alpha-L-Fuc-(1->4)]-beta-D-GlcNAc derivative + GDP + H(+) [RHEA:62904]
Member: 4-galactosyl-N-acetylglucosaminide 3-alpha-L-fucosyltransferase (EC 2.4.1.152). Genes: FUT4 (FQV19_0008533, A0A8J4NGB2)
  an N-acetyl-alpha-neuraminyl-(2->3)-beta-D-galactosyl-(1->4)-N-acetyl-beta-D-glucosaminyl derivative + GDP-beta-L-fucose = an alpha-Neu5Ac-(2->3)-beta-D-Gal-(1->4)-[alpha-L-Fuc-(1->3)]-beta-D-GlcNAc derivative + GDP + H(+) [RHEA:56076]
  a beta-D-galactosyl-(1->4)-N-acetyl-beta-D-glucosaminyl derivative + GDP-beta-L-fucose = a beta-D-galactosyl-(1->4)-[alpha-L-fucosyl-(1->3)]-N-acetyl-beta-D-glucosaminyl derivative + GDP + H(+) [RHEA:14257]
  an alpha-Neu5Ac-(2->3)-beta-D-Gal-(1->4)-beta-D-GlcNAc-(1->3)-beta-D-Gal-(1->4)-beta-D-GlcNAc derivative + GDP-beta-L-fucose = an alpha-Neu5Ac-(2->3)-beta-D-Gal-(1->4)-beta-D-GlcNAc-(1->3)-beta-D-Gal-(1->4)-[alpha-L-Fuc-(1->3)]-beta-D-GlcNAc derivative + GDP + H(+) [RHEA:68044]
  an alpha-Neu5Ac-(2->3)-beta-D-Gal-(1->4)-beta-D-GlcNAc6S derivative + GDP-beta-L-fucose = an alpha-Neu5Ac-(2->3)-beta-D-Gal-(1->4)-[alpha-L-Fuc-(1->3)]-beta-D-GlcNAc6S derivative + GDP + H(+) [RHEA:62004]
Member. Genes: UGGT1 (FQV19_0004653, A0A8J4N0N0)
  N(4)-(alpha-D-Man-(1->2)-alpha-D-Man-(1->2)-alpha-D-Man-(1->3)-[alpha-D-Man-(1->2)-alpha-D-Man-(1->3)-[alpha-D-Man-(1->2)-alpha-D-Man-(1->6)]-alpha-D-Man-(1->6)]-beta-D-Man-(1->4)-beta-D-GlcNAc-(1->4)-beta-D-GlcNAc)-L-asparaginyl-[protein] (N-glucan mannose isomer 9A1,2,3B1,2,3) + UDP-alpha-D-glucose = N(4)-(alpha-D-Glc-(1->3)-alpha-D-Man-(1->2)-alpha-D-Man-(1->2)-alpha-D-Man-(1->3)-[alpha-D-Man-(1->2)-alpha-D-Man-(1->3)-[alpha-D-Man-(1->2)-alpha-D-Man-(1->6)]-alpha-D-Man-(1->6)]-beta-D-Man-(1->4)-beta-D-GlcNAc-(1->4)-beta-D-GlcNAc)-L-asparaginyl-[protein] + UDP + H(+) [RHEA:61304]
Member: peptide-O-fucosyltransferase (EC 2.4.1.221). Genes: POFUT1 (FQV19_0015710, A0A8J4J195)
  L-seryl-[protein] + GDP-beta-L-fucose = 3-O-(alpha-L-fucosyl)-L-seryl-[protein] + GDP + H(+) [RHEA:63644]
  L-threonyl-[protein] + GDP-beta-L-fucose = 3-O-(alpha-L-fucosyl)-L-threonyl-[protein] + GDP + H(+) [RHEA:70491]
Member: peptide-O-fucosyltransferase (EC 2.4.1.221). Genes: FUT11 (FQV19_0002500, A0A8J4J0U0), FUT10 (FQV19_0016919, A0A8J4J707)
  L-threonyl-[protein] + GDP-beta-L-fucose = 3-O-(alpha-L-fucosyl)-L-threonyl-[protein] + GDP + H(+) [RHEA:70491]
  L-seryl-[protein] + GDP-beta-L-fucose = 3-O-(alpha-L-fucosyl)-L-seryl-[protein] + GDP + H(+) [RHEA:63644]
Member: polyprenal reductase (EC 1.3.1.94); 3-oxo-5alpha-steroid 4-dehydrogenase (NADP(+)) (EC 1.3.1.22). Genes: SRD5A3 (FQV19_0015018, A0A8J4NM02)
  a di-trans,poly-cis-dolichal + NADP(+) = a di-trans,poly-cis-polyprenal + NADPH + H(+) [RHEA:80727]
  androst-4-ene-3,17-dione + NADPH + H(+) = 5alpha-androstan-3,17-dione + NADP(+) [RHEA:50816]
  a 3-oxo-5alpha-steroid + NADP(+) = a 3-oxo-Delta(4)-steroid + NADPH + H(+) [RHEA:54384]
  17beta-hydroxy-5alpha-androstan-3-one + NADP(+) = testosterone + NADPH + H(+) [RHEA:50820]
Other members. Genes: DAD1 (FQV19_0015417, A0A8J4IV57), Tmtc2 (FQV19_0013880, A0A8J4IWU8), ALG9 (FQV19_0007299, A0A8J4J221), GALNT13 (FQV19_0007680, A0A8J4JEB4), Tmtc1 (FQV19_0001095, A0A8J4JQ43), EXT1_1 (FQV19_0003995, A0A8J4JSF3), Galnt17 (FQV19_0011801, A0A8J4JX91), TMTC3 (FQV19_0009884, A0A8J4K0A2), GALNT4 (FQV19_0009880, A0A8J4K0B9), DPM2 (FQV19_0014595, A0A8J4K103), DDOST_1 (FQV19_0009089, A0A8J4K1J4), DDOST_0 (FQV19_0009088, A0A8J4K2M7), TMTC4 (FQV19_0014138, A0A8J4K6A1), ext1c (FQV19_0001618, A0A8J4K8H4), OSTC (FQV19_0013495, A0A8J4MYD7), GALNT1 (FQV19_0012993, A0A8J4MZ81), GALNT15 (FQV19_0004850, A0A8J4MZ89), ALG8 (FQV19_0010696, A0A8J4MZR6), RPN2 (FQV19_0000301, A0A8J4N036), B4galt3 (FQV19_0008899, A0A8J4N3I2), GALNT9 (FQV19_0003350, A0A8J4N9B9), GALNT8 (FQV19_0001270, A0A8J4NC57), MAGT1 (FQV19_0011218, A0A8J4NF04), FQV19_0007515 (A0A8J4NJF6), POMT2 (FQV19_0017626, A0A8J4NLR7), RPN1 (FQV19_0010383, A0A8J4NMH9)

Pathway: protein glycosylation (protein modification) in Eudyptula minor.
